Organism: Streptomyces olivochromogenes. Proteins placed by automatic annotation (unreviewed entries).

Sub-pathway: L-methionine from S-methyl-5-thio-alpha-D-ribose 1-phosphate
Step 1 of 6: S-methyl-5-thioribose-1-phosphate isomerase (EC 5.3.1.23). Genes: mtnA (SO3561_04283, A0A250VFB9), mtnA (SO3561_06991, A0A250VMW2)
  5-(methylsulfanyl)-alpha-D-ribose 1-phosphate = 5-(methylsulfanyl)-D-ribulose 1-phosphate [RHEA:19989]
Step 2 of 6: methylthioribulose 1-phosphate dehydratase (EC 4.2.1.109). Genes: mtnB (SO3561_04284, A0A250VF10)
  5-(methylsulfanyl)-D-ribulose 1-phosphate = 5-methylsulfanyl-2,3-dioxopentyl phosphate + H2O [RHEA:15549]
Step 3 of 6: acireductone synthase (EC 3.1.3.77). Genes: mtnC (SO3561_04285, A0A250VFD2)
  5-methylsulfanyl-2,3-dioxopentyl phosphate + H2O = 1,2-dihydroxy-5-(methylsulfanyl)pent-1-en-3-one + phosphate [RHEA:21700]
Step 5 of 6: acireductone dioxygenase (Fe(2+)-requiring) (EC 1.13.11.54); acireductone dioxygenase (Ni(2+)-requiring) (EC 1.13.11.53). Genes: mtnD (SO3561_04286, A0A250VF05)
  1,2-dihydroxy-5-(methylsulfanyl)pent-1-en-3-one + O2 = 4-methylsulfanyl-2-oxobutanoate + formate + 2 H(+) [RHEA:24504]
  1,2-dihydroxy-5-(methylsulfanyl)pent-1-en-3-one + O2 = 3-(methylsulfanyl)propanoate + CO + formate + 2 H(+) [RHEA:14161]

Pathway: L-methionine biosynthesis via salvage pathway (amino-acid biosynthesis) in Streptomyces olivochromogenes.
